DNA damage response > nucleotide excision repair (NER) > transcription-coupled nucleotide excision repair (TC-NER)
Quercus lobata, MapMan bin assignment (PLAZA 5.0)

Identifier: 14.6.2
Parent bin: DNA damage response > nucleotide excision repair (NER)
Child terms with annotated genes: DNA damage response > nucleotide excision repair (NER) > transcription-coupled nucleotide excision repair (TC-NER) > DNA repair protein (CSA) (1); DNA damage response > nucleotide excision repair (NER) > transcription-coupled nucleotide excision repair (TC-NER) > DNA repair protein (CSB/ERCC6) (1); DNA damage response > nucleotide excision repair (NER) > transcription-coupled nucleotide excision repair (TC-NER) > deubiquitinase (UBP12-13) (3); DNA damage response > nucleotide excision repair (NER) > transcription-coupled nucleotide excision repair (TC-NER) > DNA repair factor (UVSSA) (2)

DNA damage response > nucleotide excision repair (NER) > transcription-coupled nucleotide excision repair (TC-NER) > DNA repair protein (CSA) (1):
- QL12p038088

DNA damage response > nucleotide excision repair (NER) > transcription-coupled nucleotide excision repair (TC-NER) > DNA repair protein (CSB/ERCC6) (1):
CHR8

DNA damage response > nucleotide excision repair (NER) > transcription-coupled nucleotide excision repair (TC-NER) > deubiquitinase (UBP12-13) (3):
QL04p049443, LOC115982069, UBP13

DNA damage response > nucleotide excision repair (NER) > transcription-coupled nucleotide excision repair (TC-NER) > DNA repair factor (UVSSA) (2):
LOC115967660, LOC115995333
